Dimethylallyl diphosphate biosynthesis in Tilletia indica

Class: Isoprenoid biosynthesis. Proteins placed by automatic annotation (unreviewed entries).

Sub-pathway: dimethylallyl diphosphate from isopentenyl diphosphate
Step 1 of 1: isopentenyl-diphosphate Delta-isomerase (EC 5.3.3.2). Genes: A4X13_0g2683 (A0A177TMS2)
  isopentenyl diphosphate = dimethylallyl diphosphate [RHEA:23284]
